Organism: Tenacibaculum skagerrakense. Proteins placed by automatic annotation (unreviewed entries).

Sub-pathway: (S)-dihydroorotate from bicarbonate
Step 1 of 3: carbamoyl-phosphate synthase (glutamine-hydrolyzing) (EC 6.3.5.5); glutaminase (EC 3.5.1.2). Genes: carA (EV195_10266, A0A4R2NYC3)
  hydrogencarbonate + L-glutamine + 2 ATP + H2O = carbamoyl phosphate + L-glutamate + 2 ADP + phosphate + 2 H(+) [RHEA:18633]
  L-glutamine + H2O = L-glutamate + NH4(+) [RHEA:15889]
Step 2 of 3: aspartate carbamoyltransferase (EC 2.1.3.2). Genes: pyrB (EV195_106233, A0A4R2NSQ7)
  carbamoyl phosphate + L-aspartate = N-carbamoyl-L-aspartate + phosphate + H(+) [RHEA:20013]

Sub-pathway: orotate from (S)-dihydroorotate (quinone route)
Step 1 of 1: dihydroorotate dehydrogenase (quinone) (EC 1.3.5.2). Genes: pyrD (EV195_103102, A0A4R2NUI8)
  (S)-dihydroorotate + a quinone = orotate + a quinol [RHEA:30187]

Sub-pathway: UMP from orotate
Step 1 of 2: orotate phosphoribosyltransferase (EC 2.4.2.10). Genes: pyrE (EV195_102316, A0A4R2NZA5)
  orotidine 5'-phosphate + diphosphate = orotate + 5-phospho-alpha-D-ribose 1-diphosphate [RHEA:10380]
Step 2 of 2: orotidine-5'-phosphate decarboxylase (EC 4.1.1.23). Genes: pyrF (EV195_101818, A0A4R2P3A8)
  orotidine 5'-phosphate + H(+) = UMP + CO2 [RHEA:11596]

Pathway: UMP biosynthesis via de novo pathway (pyrimidine metabolism) in Tenacibaculum skagerrakense.
